AMP biosynthesis via salvage pathway in Marinomonas fungiae

Class: Purine metabolism. Proteins placed by automatic annotation (unreviewed entries).

Sub-pathway: AMP from ADP
Step 1 of 1: adenylate kinase (EC 2.7.4.3). Genes: adk (Ga0061065_108151, A0A0K6INM9)
  AMP + ATP = 2 ADP [RHEA:12973]

Sub-pathway: AMP from adenine
Step 1 of 1: adenine phosphoribosyltransferase (EC 2.4.2.7). Genes: apt (Ga0061065_10596, A0A0K6ILN5)
  AMP + diphosphate = 5-phospho-alpha-D-ribose 1-diphosphate + adenine [RHEA:16609]
